# RNA processing > pre-mRNA splicing > spliceosome assembly and disassembly > RNA helicase activities > RNA helicase (Prp16)

Organism: Lonicera japonica
Source: MapMan bin assignment (PLAZA 5.0)

Genes assigned to this bin (1):
- Lj8C80G9

Identifier: 16.2.7.1.6
Parent bin: RNA processing > pre-mRNA splicing > spliceosome assembly and disassembly > RNA helicase activities
